One subsystem of EMBL GEMs Desulfacinum infernum DSM 9756, a genome-scale metabolic model of Desulfacinum infernum DSM 9756: 62 reactions and 52 genes.
The model file names no subsystems; reactions are grouped by the subsystem or pathway that their identifiers have in BiGG, VMH, KEGG or MetaCyc, so a group may be only a fragment of its pathway.

reaction | equation | compartment | EC | gene rule | PMID
2 Phosphoglycolate transport inout via proton symport | H+ [extracellular space] + 2-Phosphoglycolate [extracellular space] <=> 2-Phosphoglycolate [cytosol] + H+ [cytosol] | several | - | - | -
5 Methylthio D ribose transport inout via proton symport | 5-Methylthio-D-ribose [extracellular space] + H+ [extracellular space] <=> 5-Methylthio-D-ribose [cytosol] + H+ [cytosol] | several | - | - | -
Acetoin transport via ABC system | ATP [cytosol] + H2O [cytosol] + R Acetoin [extracellular space] => ADP [cytosol] + H+ [cytosol] + Phosphate [cytosol] + R Acetoin [cytosol] | several | - | - | -
Adenosine transport in via proton symport | Adenosine [extracellular space] + H+ [extracellular space] => Adenosine [cytosol] + H+ [cytosol] | several | - | WP_073037325.1 | -
L-alanine transport via ABC system | ATP [cytosol] + H2O [cytosol] + L-Alanine [extracellular space] => ADP [cytosol] + L-Alanine [cytosol] + H+ [cytosol] + Phosphate [cytosol] | several | - | WP_073036688.1 and WP_073036690.1 and WP_073036692.1 and WP_073036694.1 and WP_073036807.1 | -
Cadmium transport out via ABC system | ATP [cytosol] + Cadmium [cytosol] + H2O [cytosol] => ADP [cytosol] + H+ [cytosol] + Phosphate [cytosol] + Cadmium [extracellular space] | several | 3.6.3.46 | WP_073038249.1 | -
Cadminum transport out via antiport | Cadmium [cytosol] + H+ [extracellular space] + Potassium [extracellular space] => H+ [cytosol] + Potassium [cytosol] + Cadmium [extracellular space] | several | - | WP_073036458.1 | -
Choline transport via ABC system | ATP [cytosol] + H2O [cytosol] + Choline [extracellular space] => ADP [cytosol] + Choline [cytosol] + H+ [cytosol] + Phosphate [cytosol] | several | - | WP_073041575.1 and WP_073041577.1 and WP_084076595.1 | -
Cobalt (Co+2) transport via diffusion (extracellular to cytoplasm) | Co2+ [cytosol] <=> Co2+ [extracellular space] | several | - | WP_073039728.1 | -
L-carnitine transport via ABC system | ATP [cytosol] + H2O [cytosol] + L-Carnitine [extracellular space] => ADP [cytosol] + L-Carnitine [cytosol] + H+ [cytosol] + Phosphate [cytosol] | several | - | WP_073041575.1 and WP_073041577.1 and WP_084076595.1 | -
Cytosine transport in via proton symport | Cytosine [extracellular space] + H+ [extracellular space] => Cytosine [cytosol] + H+ [cytosol] | several | - | WP_084076415.1 | -
Crotonobetaine transport in via ABC system | ATP [cytosol] + H2O [cytosol] + Crotonobetaine [extracellular space] => ADP [cytosol] + Crotonobetaine [cytosol] + H+ [cytosol] + Phosphate [cytosol] | several | - | WP_073041575.1 and WP_073041577.1 and WP_084076595.1 | -
Copper export via ATPase | ATP [cytosol] + Cu2+ [cytosol] + H2O [cytosol] => ADP [cytosol] + H+ [cytosol] + Phosphate [cytosol] + Cu2+ [extracellular space] | several | 3.6.3.4 | WP_084076575.1 | -
Cytidine transport in via proton symport | Cytidine [extracellular space] + H+ [extracellular space] => Cytidine [cytosol] + H+ [cytosol] | several | - | WP_073037325.1 | -
D-alanine transport via proton symport | D-Alanine [extracellular space] + H+ [extracellular space] <=> D-Alanine [cytosol] + H+ [cytosol] | several | - | WP_073037171.1 | -
Dodecanoate transport via proton symport | Dodecanoate (n-C12:0) [periplasm] + H+ [periplasm] => Dodecanoate (n-C12:0) [cytosol] + H+ [cytosol] | several | - | - | -
D-serine transport via proton symport | H+ [extracellular space] + D-Serine [extracellular space] <=> H+ [cytosol] + D-Serine [cytosol] | several | - | WP_073037171.1 | -
Ethanolamine transport inout via proton symport | Ethanolamine [extracellular space] + H+ [extracellular space] => Ethanolamine [cytosol] + H+ [cytosol] | several | - | WP_073041465.1 | -
Iron (II) transport via ABC system | ATP [cytosol] + H2O [cytosol] + Fe2+ [extracellular space] => ADP [cytosol] + Fe2+ [cytosol] + H+ [cytosol] + Phosphate [cytosol] | several | - | WP_073040858.1 or (WP_073040858.1 and WP_073042190.1) | -
D-fructose transport via PEP:Pyr PTS | Phosphoenolpyruvate [cytosol] + D-Fructose [extracellular space] => D-Fructose 1-phosphate [cytosol] + Pyruvate [cytosol] | several | - | WP_073038479.1 or WP_084075803.1 or (WP_073035771.1 and WP_073035773.1 and WP_073038479.1) | -
D galactose transport in via proton symport | D-Galactose [extracellular space] + H+ [extracellular space] => D-Galactose [cytosol] + H+ [cytosol] | several | - | - | -
Galactitol transport via PEP:Pyr PTS | Phosphoenolpyruvate [cytosol] + Galactitol [extracellular space] => Galactitol 1-phosphate [cytosol] + Pyruvate [cytosol] | several | - | - | -
D-galacturonate transport via proton symport, reversible | D-Galacturonate [extracellular space] + H+ [extracellular space] <=> D-Galacturonate [cytosol] + H+ [cytosol] | several | - | WP_073038570.1 or WP_084076098.1 | -
Gamma butyrobetaine transport in via ABC system | ATP [cytosol] + H2O [cytosol] + Gamma-butyrobetaine [extracellular space] => ADP [cytosol] + Gamma-butyrobetaine [cytosol] + H+ [cytosol] + Phosphate [cytosol] | several | - | WP_073041575.1 and WP_073041577.1 and WP_084076595.1 | -
D-glucose transport via ABC system | ATP [cytosol] + H2O [cytosol] + D-Glucose [extracellular space] => ADP [cytosol] + D-Glucose [cytosol] + H+ [cytosol] + Phosphate [cytosol] | several | 3.6.3.17 | WP_073037053.1 and WP_073037055.1 and WP_073037934.1 | -
D gluconate transport via proton symport | H+ [extracellular space] + D Gluconate [extracellular space] => H+ [cytosol] + D Gluconate [cytosol] | several | - | - | -
D-glucuronate transport via proton symport, reversible | D-Glucuronate [extracellular space] + H+ [extracellular space] <=> D-Glucuronate [cytosol] + H+ [cytosol] | several | - | WP_073038570.1 or WP_084076098.1 | -
L-glutamine transport via ABC system | ATP [cytosol] + H2O [cytosol] + L-Glutamine [extracellular space] => ADP [cytosol] + L-Glutamine [cytosol] + H+ [cytosol] + Phosphate [cytosol] | several | 3.6.3.21 | WP_073037836.1 and WP_073037838.1 and WP_073037840.1 | -
L-glutamate transport via ABC system | ATP [cytosol] + H2O [cytosol] + L-Glutamate [extracellular space] => ADP [cytosol] + L-Glutamate [cytosol] + H+ [cytosol] + Phosphate [cytosol] | several | 3.6.3.21 | WP_073038910.1 and WP_073040497.1 | -
Glycine transport via ABC system | ATP [cytosol] + H2O [cytosol] + Glycine [periplasm] => ADP [cytosol] + Glycine [cytosol] + H+ [cytosol] + Phosphate [cytosol] | several | - | WP_073037857.1 and WP_073037859.1 and WP_073037861.1 and WP_073037863.1 | -
Glycine betaine transport via ABC system | ATP [cytosol] + H2O [cytosol] + Glycine betaine [extracellular space] => ADP [cytosol] + Glycine betaine [cytosol] + H+ [cytosol] + Phosphate [cytosol] | several | - | WP_073041575.1 and WP_073041577.1 and WP_084076595.1 | -
Glycine betaine transport via proton symport, reversible | Glycine betaine [extracellular space] + H+ [extracellular space] <=> Glycine betaine [cytosol] + H+ [cytosol] | several | - | - | -
Sn-Glycerol 3-phosphate transport via ABC system | ATP [cytosol] + H2O [cytosol] + Glycerol 3-phosphate [extracellular space] => ADP [cytosol] + Glycerol 3-phosphate [cytosol] + H+ [cytosol] + Phosphate [cytosol] | several | 3.6.3.20 | WP_073038603.1 and WP_073038604.1 and WP_073038665.1 | -
Indoleacetaldehyde transport  extracellular | Indole 3 acetaldehyde [cytosol] <=> Indole 3 acetaldehyde [extracellular space] | several | - | - | -
L-isoleucine transport via ABC system | ATP [cytosol] + H2O [cytosol] + L-Isoleucine [extracellular space] => ADP [cytosol] + H+ [cytosol] + L-Isoleucine [cytosol] + Phosphate [cytosol] | several | - | WP_073036688.1 and WP_073036690.1 and WP_073036692.1 and WP_073036694.1 and WP_073036807.1 | -
Inositol transport in via proton symport | H+ [extracellular space] + Myo-Inositol [extracellular space] <=> H+ [cytosol] + Myo-Inositol [cytosol] | several | - | - | -
L-leucine transport via ABC system | ATP [cytosol] + H2O [cytosol] + L-Leucine [extracellular space] => ADP [cytosol] + H+ [cytosol] + L-Leucine [cytosol] + Phosphate [cytosol] | several | - | WP_073036688.1 and WP_073036690.1 and WP_073036692.1 and WP_073036694.1 and WP_073036807.1 | -
L lysine transport out via proton antiport reversible | L-Lysine [cytosol] + H+ [extracellular space] => H+ [cytosol] + L-Lysine [extracellular space] | several | - | WP_073041496.1 | -
D malate transport in via proton symport | H+ [extracellular space] + D-Malate [extracellular space] => H+ [cytosol] + D-Malate [cytosol] | several | - | - | -
Malate HNa lactate antiporter | L-Lactate [cytosol] + Sodium [cytosol] + 2 H+ [extracellular space] + L-Malate [extracellular space] => 2 H+ [cytosol] + L-Malate [cytosol] + L-Lactate [extracellular space] + Sodium [extracellular space] | several | - | - | -
Namalate symporter | L-Malate [extracellular space] + Sodium [extracellular space] => L-Malate [cytosol] + Sodium [cytosol] | several | - | - | -
Maltose transport via ABC system | ATP [cytosol] + H2O [cytosol] + Maltose [extracellular space] => ADP [cytosol] + H+ [cytosol] + Maltose [cytosol] + Phosphate [cytosol] | several | 3.6.3.19 | WP_073037053.1 and WP_073037055.1 and WP_073037934.1 | -
Magnesium transport in/out via permease (no H+) | Magnesium [extracellular space] => Magnesium [cytosol] | several | - | WP_073039728.1 or WP_073042044.1 | -
Manganese transport via ABC system | ATP [cytosol] + H2O [cytosol] + Mn2+ [extracellular space] => ADP [cytosol] + H+ [cytosol] + Mn2+ [cytosol] + Phosphate [cytosol] | several | 3.6.3.35 | WP_073037745.1 and WP_073037747.1 and WP_084076239.1 | -
Ammonia ireversible transport (periplasm) | H+ [periplasm] + Ammonium [periplasm] => H+ [cytosol] + Ammonium [cytosol] | several | - | WP_073042262.1 | -
Nickel transport via ABC system | ATP [cytosol] + H2O [cytosol] + Nickel [extracellular space] => ADP [cytosol] + H+ [cytosol] + Nickel [cytosol] + Phosphate [cytosol] | several | 3.6.3.24 | - | -
O-antigen unit (O5) translocase | H+ [periplasm] + Undecaprenyl diphosphate galactose-rhamnose-mannose-abequose-acetyl [cytosol] => H+ [cytosol] + Undecaprenyl diphosphate galactose-rhamnose-mannose-abequose-acetyl [periplasm] | several | - | - | -
O-antigen unit (O5) translocase | Undecaprenyl diphosphate galactose-rhamnose-mannose-abequose-acetyl [periplasm] => Undecaprenyl diphosphate galactose-rhamnose-mannose-abequose-acetyl [extracellular space] | several | - | - | -
Octadecanoate transport via proton symport | H+ [periplasm] + Octadecanoate (n-C18:0) [periplasm] => H+ [cytosol] + Octadecanoate (n-C18:0) [cytosol] | several | - | - | -
Phosphate transport via ABC system | ATP [cytosol] + H2O [cytosol] + Phosphate [extracellular space] => ADP [cytosol] + H+ [cytosol] + 2 Phosphate [cytosol] | several | 3.6.3.27 | WP_084076305.1 or (WP_073038328.1 and WP_073038329.1 and WP_073038330.1 and WP_084076305.1) | -
D O Phosphoserine transport inout via proton symport | H+ [extracellular space] + D-O-Phosphoserine [extracellular space] <=> H+ [cytosol] + D-O-Phosphoserine [cytosol] | several | - | - | -
D-ribose transport via ABC system | ATP [cytosol] + H2O [cytosol] + D-Ribose [extracellular space] => ADP [cytosol] + H+ [cytosol] + Phosphate [cytosol] + D-Ribose [cytosol] | several | 3.6.3.17 | WP_073037053.1 and WP_073037055.1 and WP_073037934.1 | -
Sulfate transport in via proton symport | H+ [extracellular space] + Sulfate [extracellular space] => H+ [cytosol] + Sulfate [cytosol] | several | - | WP_073038262.1 | -
Sulfur diffusion | Sulfur [extracellular space] <=> Sulfur [cytosol] | several | - | none (spontaneous) | -
Thiamine transport via ABC system | ATP [cytosol] + H2O [cytosol] + Thiamin [extracellular space] => ADP [cytosol] + H+ [cytosol] + Phosphate [cytosol] + Thiamin [cytosol] | several | - | - | -
Thymidine transport in via proton symport | H+ [extracellular space] + Thymidine [extracellular space] => H+ [cytosol] + Thymidine [cytosol] | several | - | WP_073037325.1 | -
Tetradecanoate transport via proton symport | H+ [periplasm] + Tetradecanoate (n-C14:0) [periplasm] => H+ [cytosol] + Tetradecanoate (n-C14:0) [cytosol] | several | - | - | -
Uracil transport in via proton symport | H+ [extracellular space] + Uracil [extracellular space] => H+ [cytosol] + Uracil [cytosol] | several | - | WP_073037321.1 | -
L-valine transport via ABC system | ATP [cytosol] + H2O [cytosol] + L-Valine [extracellular space] => ADP [cytosol] + H+ [cytosol] + Phosphate [cytosol] + L-Valine [cytosol] | several | - | WP_073036688.1 and WP_073036690.1 and WP_073036692.1 and WP_073036694.1 and WP_073036807.1 | -
Xanthine transport in via proton symport | H+ [extracellular space] + Xanthine [extracellular space] => H+ [cytosol] + Xanthine [cytosol] | several | - | WP_084076336.1 | -
Zinc transport out via antiport | Zinc [cytosol] + H+ [extracellular space] + Potassium [extracellular space] => H+ [cytosol] + Potassium [cytosol] + Zinc [extracellular space] | several | - | WP_073036458.1 | -
Zinc transport via ABC system | ATP [cytosol] + H2O [cytosol] + Zinc [extracellular space] => ADP [cytosol] + H+ [cytosol] + Phosphate [cytosol] + Zinc [cytosol] | several | 3.6.3.5 | WP_073037745.1 and WP_073037747.1 and WP_084076239.1 | -

Subsystem: Transport